Siroheme biosynthesis in Luteimicrobium subarcticum

Class: Porphyrin-containing compound metabolism. Proteins placed by automatic annotation (unreviewed entries).

Sub-pathway: sirohydrochlorin from precorrin-2
Step 1 of 1: precorrin-2 dehydrogenase (EC 1.3.1.76). Genes: CLV34_0675 (A0A2M8WV76)
  precorrin-2 + NAD(+) = sirohydrochlorin + NADH + 2 H(+) [RHEA:15613]
